DTTP biosynthesis in Deinococcus xianganensis

Class: Pyrimidine metabolism. Proteins placed by automatic annotation (unreviewed entries).

Member: thymidylate synthase (EC 2.1.1.45). Genes: thyA (GLX28_01420, A0A6I4YH03)
  dUMP + (6R)-5,10-methylene-5,6,7,8-tetrahydrofolate = 7,8-dihydrofolate + dTMP [RHEA:12104]
